Organism: Asticcacaulis benevestitus DSM 16100 = ATCC BAA-896. Proteins placed by automatic annotation (unreviewed entries).

Sub-pathway: N(2)-acetyl-L-ornithine from L-glutamate
Step 1 of 4: amino-acid N-acetyltransferase (EC 2.3.1.1); glutamate N-acetyltransferase (EC 2.3.1.35). Genes: argJ (ABENE_04945, V4PI93)
  L-glutamate + acetyl-CoA = N-acetyl-L-glutamate + CoA + H(+) [RHEA:24292]
  N(2)-acetyl-L-ornithine + L-glutamate = N-acetyl-L-glutamate + L-ornithine [RHEA:15349]
Step 2 of 4: acetylglutamate kinase (EC 2.7.2.8). Genes: argB (ABENE_10195, V4Q0M1)
  N-acetyl-L-glutamate + ATP = N-acetyl-L-glutamyl 5-phosphate + ADP [RHEA:14629]
Step 3 of 4: N-acetyl-gamma-glutamyl-phosphate reductase (EC 1.2.1.38). Genes: argC (ABENE_06675, V4PXX7)
  N-acetyl-L-glutamate 5-semialdehyde + phosphate + NADP(+) = N-acetyl-L-glutamyl 5-phosphate + NADPH + H(+) [RHEA:21588]
Step 4 of 4: acetylornithine transaminase (EC 2.6.1.11). Genes: argD (ABENE_04800, V4RR36)
  N(2)-acetyl-L-ornithine + 2-oxoglutarate = N-acetyl-L-glutamate 5-semialdehyde + L-glutamate [RHEA:18049]

Sub-pathway: carbamoyl phosphate from bicarbonate
Step 1 of 1: carbamoyl-phosphate synthase (glutamine-hydrolyzing) (EC 6.3.5.5). Genes: carA (ABENE_11540, V4PZ95)
  hydrogencarbonate + L-glutamine + 2 ATP + H2O = carbamoyl phosphate + L-glutamate + 2 ADP + phosphate + 2 H(+) [RHEA:18633]
  L-glutamine + H2O = L-glutamate + NH4(+) [RHEA:15889]
Step 1 of 1: carbamoyl-phosphate synthase (glutamine-hydrolyzing) (EC 6.3.5.5); carbamoyl-phosphate synthase (ammonia) (EC 6.3.4.16). Genes: carB (ABENE_11535, V4PU29)
  hydrogencarbonate + L-glutamine + 2 ATP + H2O = carbamoyl phosphate + L-glutamate + 2 ADP + phosphate + 2 H(+) [RHEA:18633]
  hydrogencarbonate + NH4(+) + 2 ATP = carbamoyl phosphate + 2 ADP + phosphate + 2 H(+) [RHEA:18029]

Sub-pathway: L-arginine from L-ornithine and carbamoyl phosphate
Step 2 of 3: argininosuccinate synthase (EC 6.3.4.5). Genes: argG (ABENE_09990, V4PCM4)
  L-citrulline + L-aspartate + ATP = 2-(N(omega)-L-arginino)succinate + AMP + diphosphate + H(+) [RHEA:10932]
Step 3 of 3: argininosuccinate lyase (EC 4.3.2.1). Genes: argH (ABENE_05020, V4PIA6)
  2-(N(omega)-L-arginino)succinate = fumarate + L-arginine [RHEA:24020]

Pathway: L-arginine biosynthesis (amino-acid biosynthesis) in Asticcacaulis benevestitus DSM 16100 = ATCC BAA-896.
